L-phenylalanine biosynthesis in Aspergillus ochraceoroseus

Class: Amino-acid biosynthesis. Proteins placed by automatic annotation (unreviewed entries).

Sub-pathway: phenylpyruvate from prephenate
Step 1 of 1: prephenate dehydratase (EC 4.2.1.51). Genes: AOCH_001576 (A0A0F8U6U9)
  prephenate + H(+) = 3-phenylpyruvate + CO2 + H2O [RHEA:21648]
